Histophilus somni UOC-AsRef-KLM-014

Carbohydrate-active enzymes of this genome, by CAZy family (locus or protein name [GenBank protein]).
Taxonomy ID: 731
Lineage: cellular organisms; Bacteria; Pseudomonadati; Pseudomonadota; Gammaproteobacteria; Pasteurellales; Pasteurellaceae; Histophilus
Glycoside Hydrolases (GH) in 12 proteins; GlycosylTransferases (GT) in 20 proteins; Carbohydrate Esterases (CE) in 2 proteins; Carbohydrate-Binding Modules (CBM) in 4 proteins

GH2
  FU259_02720 (UidA) [QEE52038.1]
GH3
  FU259_09740 [QEE53281.1]
  FU259_06860 (NagZ) [QEE52793.1]
GH23
  FU259_10130 (MltC) [QEE53352.1]
  FU259_04850 (MltF) [QEE52424.1]
GH24
  FU259_02090 [QEE51937.1]
GH29
  FU259_08045 [QEE52990.1]
GH77
  FU259_05415 (MalQ) [QEE52527.1]
GH102
  FU259_07685 (MltA) [QEE52929.1]
GHnc
  FU259_03620 [QEE52204.1]
GT2
  FU259_07185 [QEE52855.1]
  FU259_00650 [QEE51678.1]
GT2+GT2
  FU259_01605 [QEE51853.1]
GT5
  FU259_05435 (GlgA) [QEE52531.1]
GT8
  FU259_07195 (fragment) [QEE52857.1]
  FU259_07190 (fragment) [QEE52856.1]
GT9
  FU259_09800 (RfaC) [QEE53293.1]
  FU259_09805 (WaaF) [QEE53294.1]
GT19
  FU259_02240 [QEE51962.1]
GT25
  FU259_07175 [QEE52853.1]
  FU259_07170 [QEE52852.1]
  FU259_07180 (fragment) [QEE52854.1]
  FU259_04500 [QEE52361.1]
GT28
  FU259_08455 (MurG) [QEE53067.1]
GT30
  FU259_09690 [QEE53271.1]
GT35
  FU259_05440 [QEE52532.1]
GT51
  FU259_05790 (MrcB) [QEE52599.1]
  FU259_06725 [QEE52768.1]
GT52
  FU259_09945 [QEE53318.1]
GTnc
  FU259_07420 [QEE52893.1]
CE9
  FU259_04705 (NagA) [QEE52399.1]
CE11
  FU259_08425 (LpxC) [QEE53061.1]
CBM48+GH13
  FU259_05425 (GlgX) [QEE52529.1]
  FU259_05420 (GlgB) [QEE52528.1]
CBM50
  FU259_09140 [QEE53183.1]
CBM50+CBM50
  FU259_04420 [QEE52346.1]